Phosphatidylethanolamine biosynthesis in Caballeronia hypogeia

Class: Phospholipid metabolism. Proteins placed by automatic annotation (unreviewed entries).

Sub-pathway: phosphatidylethanolamine from CDP-diacylglycerol
Step 2 of 2: phosphatidylserine decarboxylase (EC 4.1.1.65). Genes: psd (AWB79_02956, A0A158AZ82)
  a 1,2-diacyl-sn-glycero-3-phospho-L-serine + H(+) = a 1,2-diacyl-sn-glycero-3-phosphoethanolamine + CO2 [RHEA:20828]
